MapMan bin: RNA biosynthesis (part 2 of 3)
Species: Lupinus albus
Database: MapMan bin assignment (PLAZA 5.0)
Identifier: 15
Child terms with annotated genes: RNA biosynthesis > DNA-dependent RNA polymerase (Pol) complexes (44); RNA biosynthesis > RNA polymerase I-dependent transcription (9); RNA biosynthesis > RNA polymerase II-dependent transcription (244); RNA biosynthesis > RNA polymerase III-dependent transcription (25); RNA biosynthesis > transcriptional regulation (2847); RNA biosynthesis > organelle machinery (79)

RNA biosynthesis > transcriptional regulation, continued:
Lalb_Chr06g0172641, Lalb_Chr06g0172671, Lalb_Chr06g0173301, Lalb_Chr06g0173331, Lalb_Chr06g0173681, Lalb_Chr06g0173781, Lalb_Chr06g0173831, Lalb_Chr06g0174151, Lalb_Chr06g0174441, Lalb_Chr06g0174611, Lalb_Chr06g0174801, Lalb_Chr06g0175241, Lalb_Chr06g0175251, Lalb_Chr06g0175291, Lalb_Chr06g0175331, Lalb_Chr06g0175341, Lalb_Chr06g0175361, Lalb_Chr06g0175411, Lalb_Chr06g0175441, Lalb_Chr06g0175621, Lalb_Chr06g0175781, Lalb_Chr06g0175891, Lalb_Chr06g0176081, Lalb_Chr06g0176741, Lalb_Chr07g0176821,
Lalb_Chr07g0177461, Lalb_Chr07g0177601, Lalb_Chr07g0177611, Lalb_Chr07g0177621, Lalb_Chr07g0177941, Lalb_Chr07g0177971, Lalb_Chr07g0177981, Lalb_Chr07g0178041, Lalb_Chr07g0178051, Lalb_Chr07g0178071, Lalb_Chr07g0178101, Lalb_Chr07g0178261, Lalb_Chr07g0178391, Lalb_Chr07g0178401, Lalb_Chr07g0178421, Lalb_Chr07g0178441, Lalb_Chr07g0178591, Lalb_Chr07g0178791, Lalb_Chr07g0179071, Lalb_Chr07g0179101, Lalb_Chr07g0179111, Lalb_Chr07g0179291, Lalb_Chr07g0179421, Lalb_Chr07g0179471, Lalb_Chr07g0179521,
Lalb_Chr07g0179781, Lalb_Chr07g0180071, Lalb_Chr07g0180221, Lalb_Chr07g0180271, Lalb_Chr07g0180381, Lalb_Chr07g0180651, Lalb_Chr07g0180811, Lalb_Chr07g0180921, Lalb_Chr07g0181111, Lalb_Chr07g0181151, Lalb_Chr07g0181301, Lalb_Chr07g0181311, Lalb_Chr07g0181321, Lalb_Chr07g0181331, Lalb_Chr07g0181851, Lalb_Chr07g0182001, Lalb_Chr07g0182021, Lalb_Chr07g0182171, Lalb_Chr07g0182211, Lalb_Chr07g0182241, Lalb_Chr07g0182351, Lalb_Chr07g0182461, Lalb_Chr07g0182511, Lalb_Chr07g0182751, Lalb_Chr07g0182911,
Lalb_Chr07g0182941, Lalb_Chr07g0183521, Lalb_Chr07g0183661, Lalb_Chr07g0183681, Lalb_Chr07g0183771, Lalb_Chr07g0183831, Lalb_Chr07g0183841, Lalb_Chr07g0184231, Lalb_Chr07g0184341, Lalb_Chr07g0184471, Lalb_Chr07g0184551, Lalb_Chr07g0184841, Lalb_Chr07g0185331, Lalb_Chr07g0185821, Lalb_Chr07g0186161, Lalb_Chr07g0186211, Lalb_Chr07g0186321, Lalb_Chr07g0186461, Lalb_Chr07g0186521, Lalb_Chr07g0186551, Lalb_Chr07g0187011, Lalb_Chr07g0187101, Lalb_Chr07g0187161, Lalb_Chr07g0187181, Lalb_Chr07g0187271,
Lalb_Chr07g0187601, Lalb_Chr07g0187691, Lalb_Chr07g0187711, Lalb_Chr07g0187801, Lalb_Chr07g0187961, Lalb_Chr07g0187971, Lalb_Chr07g0188211, Lalb_Chr07g0188711, Lalb_Chr07g0188761, Lalb_Chr07g0188911, Lalb_Chr07g0189181, Lalb_Chr07g0189281, Lalb_Chr07g0189421, Lalb_Chr07g0189691, Lalb_Chr07g0189721, Lalb_Chr07g0189761, Lalb_Chr07g0189771, Lalb_Chr07g0190131, Lalb_Chr07g0190221, Lalb_Chr07g0190241, Lalb_Chr07g0190321, Lalb_Chr07g0190341, Lalb_Chr07g0190391, Lalb_Chr07g0190501, Lalb_Chr07g0190771,
Lalb_Chr07g0190881, Lalb_Chr07g0194101, Lalb_Chr07g0194441, Lalb_Chr07g0195291, Lalb_Chr07g0195441, Lalb_Chr07g0195451, Lalb_Chr07g0195461, Lalb_Chr07g0195471, Lalb_Chr07g0195531, Lalb_Chr07g0195671, Lalb_Chr08g0230551, Lalb_Chr08g0230591, Lalb_Chr08g0230661, Lalb_Chr08g0230741, Lalb_Chr08g0231161, Lalb_Chr08g0231281, Lalb_Chr08g0231631, Lalb_Chr08g0232021, Lalb_Chr08g0232061, Lalb_Chr08g0232291, Lalb_Chr08g0232321, Lalb_Chr08g0232481, Lalb_Chr08g0232551, Lalb_Chr08g0232721, Lalb_Chr08g0232751,
Lalb_Chr08g0232941, Lalb_Chr08g0233051, Lalb_Chr08g0233261, Lalb_Chr08g0233361, Lalb_Chr08g0233651, Lalb_Chr08g0233791, Lalb_Chr08g0233921, Lalb_Chr08g0234031, Lalb_Chr08g0234161, Lalb_Chr08g0234331, Lalb_Chr08g0234941, Lalb_Chr08g0235621, Lalb_Chr08g0235691, Lalb_Chr08g0235741, Lalb_Chr08g0235751, Lalb_Chr08g0235911, Lalb_Chr08g0236061, Lalb_Chr08g0236671, Lalb_Chr08g0237441, Lalb_Chr08g0237501, Lalb_Chr08g0237741, Lalb_Chr08g0238051, Lalb_Chr08g0238181, Lalb_Chr08g0238281, Lalb_Chr08g0238341,
Lalb_Chr08g0238381, Lalb_Chr08g0238451, Lalb_Chr08g0238781, Lalb_Chr08g0238921, Lalb_Chr08g0239221, Lalb_Chr08g0239231, Lalb_Chr08g0239501, Lalb_Chr08g0239781, Lalb_Chr08g0240051, Lalb_Chr08g0240161, Lalb_Chr08g0240501, Lalb_Chr08g0240581, Lalb_Chr08g0240641, Lalb_Chr08g0240701, Lalb_Chr08g0240841, Lalb_Chr08g0241081, Lalb_Chr08g0241091, Lalb_Chr08g0241111, Lalb_Chr08g0241391, Lalb_Chr08g0241601, Lalb_Chr08g0241791, Lalb_Chr08g0241941, Lalb_Chr08g0242061, Lalb_Chr08g0242151, Lalb_Chr08g0242231,
Lalb_Chr08g0242341, Lalb_Chr08g0242361, Lalb_Chr08g0242471, Lalb_Chr08g0242551, Lalb_Chr08g0242661, Lalb_Chr08g0243001, Lalb_Chr08g0243021, Lalb_Chr08g0243081, Lalb_Chr08g0243181, Lalb_Chr08g0243411, Lalb_Chr08g0243831, Lalb_Chr08g0243861, Lalb_Chr08g0243871, Lalb_Chr08g0244271, Lalb_Chr08g0244311, Lalb_Chr08g0244351, Lalb_Chr08g0244561, Lalb_Chr08g0244641, Lalb_Chr08g0244651, Lalb_Chr08g0244871, Lalb_Chr08g0244901, Lalb_Chr08g0245011, Lalb_Chr08g0245171, Lalb_Chr08g0245191, Lalb_Chr08g0245241,
Lalb_Chr08g0245381, Lalb_Chr08g0245401, Lalb_Chr08g0245511, Lalb_Chr08g0245561, Lalb_Chr08g0245601, Lalb_Chr08g0245681, Lalb_Chr08g0245841, Lalb_Chr08g0245971, Lalb_Chr08g0245981, Lalb_Chr08g0246001, Lalb_Chr08g0246101, Lalb_Chr08g0246111, Lalb_Chr08g0246141, Lalb_Chr08g0246151, Lalb_Chr08g0246441, Lalb_Chr08g0246541, Lalb_Chr08g0246681, Lalb_Chr09g0319671, Lalb_Chr09g0319961, Lalb_Chr09g0320071, Lalb_Chr09g0320131, Lalb_Chr09g0320401, Lalb_Chr09g0320411, Lalb_Chr09g0320481, Lalb_Chr09g0320591,
Lalb_Chr09g0320671, Lalb_Chr09g0320681, Lalb_Chr09g0320711, Lalb_Chr09g0320881, Lalb_Chr09g0321121, Lalb_Chr09g0321131, Lalb_Chr09g0321211, Lalb_Chr09g0321311, Lalb_Chr09g0321511, Lalb_Chr09g0321791, Lalb_Chr09g0321841, Lalb_Chr09g0321851, Lalb_Chr09g0321891, Lalb_Chr09g0321981, Lalb_Chr09g0322021, Lalb_Chr09g0322101, Lalb_Chr09g0322261, Lalb_Chr09g0322291, Lalb_Chr09g0322321, Lalb_Chr09g0322361, Lalb_Chr09g0322371, Lalb_Chr09g0322591, Lalb_Chr09g0322621, Lalb_Chr09g0322641, Lalb_Chr09g0322751,
Lalb_Chr09g0322921, Lalb_Chr09g0322951, Lalb_Chr09g0322991, Lalb_Chr09g0323211, Lalb_Chr09g0323261, Lalb_Chr09g0323291, Lalb_Chr09g0323311, Lalb_Chr09g0323401, Lalb_Chr09g0323601, Lalb_Chr09g0323691, Lalb_Chr09g0323741, Lalb_Chr09g0323771, Lalb_Chr09g0323821, Lalb_Chr09g0323831, Lalb_Chr09g0323841, Lalb_Chr09g0323931, Lalb_Chr09g0324131, Lalb_Chr09g0324191, Lalb_Chr09g0324281, Lalb_Chr09g0324291, Lalb_Chr09g0324371, Lalb_Chr09g0324441, Lalb_Chr09g0324481, Lalb_Chr09g0324551, Lalb_Chr09g0324701,
Lalb_Chr09g0324771, Lalb_Chr09g0324881, Lalb_Chr09g0324891, Lalb_Chr09g0325171, Lalb_Chr09g0325311, Lalb_Chr09g0325441, Lalb_Chr09g0325521, Lalb_Chr09g0325591, Lalb_Chr09g0325601, Lalb_Chr09g0325651, Lalb_Chr09g0325741, Lalb_Chr09g0325831, Lalb_Chr09g0325891, Lalb_Chr09g0325961, Lalb_Chr09g0326011, Lalb_Chr09g0326031, Lalb_Chr09g0326091, Lalb_Chr09g0326611, Lalb_Chr09g0326671, Lalb_Chr09g0326931, Lalb_Chr09g0327051, Lalb_Chr09g0327251, Lalb_Chr09g0327521, Lalb_Chr09g0327541, Lalb_Chr09g0327721,
Lalb_Chr09g0327731, Lalb_Chr09g0327921, Lalb_Chr09g0327931, Lalb_Chr09g0328021, Lalb_Chr09g0328111, Lalb_Chr09g0328201, Lalb_Chr09g0328211, Lalb_Chr09g0328321, Lalb_Chr09g0328371, Lalb_Chr09g0328491, Lalb_Chr09g0328601, Lalb_Chr09g0328881, Lalb_Chr09g0329031, Lalb_Chr09g0329091, Lalb_Chr09g0329201, Lalb_Chr09g0329241, Lalb_Chr09g0329271, Lalb_Chr09g0329351, Lalb_Chr09g0329411, Lalb_Chr09g0329421, Lalb_Chr09g0329841, Lalb_Chr09g0329971, Lalb_Chr09g0330191, Lalb_Chr09g0330221, Lalb_Chr09g0330291,
Lalb_Chr09g0330711, Lalb_Chr09g0330761, Lalb_Chr09g0330831, Lalb_Chr09g0330841, Lalb_Chr09g0331071, Lalb_Chr09g0331091, Lalb_Chr09g0331181, Lalb_Chr09g0331421, Lalb_Chr09g0331661, Lalb_Chr09g0331981, Lalb_Chr09g0332241, Lalb_Chr09g0332531, Lalb_Chr09g0333141, Lalb_Chr09g0333301, Lalb_Chr09g0333601, Lalb_Chr09g0333611, Lalb_Chr09g0334541, Lalb_Chr09g0334641, Lalb_Chr09g0334781, Lalb_Chr09g0334991, Lalb_Chr09g0335111, Lalb_Chr09g0335121, Lalb_Chr10g0091851, Lalb_Chr10g0092231, Lalb_Chr10g0092271,
Lalb_Chr10g0092521, Lalb_Chr10g0092671, Lalb_Chr10g0092761, Lalb_Chr10g0092861, Lalb_Chr10g0093281, Lalb_Chr10g0094181, Lalb_Chr10g0094761, Lalb_Chr10g0094891, Lalb_Chr10g0095201, Lalb_Chr10g0095271, Lalb_Chr10g0095501, Lalb_Chr10g0095531, Lalb_Chr10g0095541, Lalb_Chr10g0096621, Lalb_Chr10g0096651, Lalb_Chr10g0096701, Lalb_Chr10g0096831, Lalb_Chr10g0097011, Lalb_Chr10g0097091, Lalb_Chr10g0097101, Lalb_Chr10g0097161, Lalb_Chr10g0097201, Lalb_Chr10g0097421, Lalb_Chr10g0097601, Lalb_Chr10g0097631,
Lalb_Chr10g0097641, Lalb_Chr10g0097951, Lalb_Chr10g0098011, Lalb_Chr10g0098091, Lalb_Chr10g0098131, Lalb_Chr10g0098151, Lalb_Chr10g0098181, Lalb_Chr10g0098311, Lalb_Chr10g0098331, Lalb_Chr10g0098411, Lalb_Chr10g0098671, Lalb_Chr10g0098681, Lalb_Chr10g0098911, Lalb_Chr10g0099051, Lalb_Chr10g0099081, Lalb_Chr10g0099091, Lalb_Chr10g0099181, Lalb_Chr10g0099231, Lalb_Chr10g0099301, Lalb_Chr10g0099381, Lalb_Chr10g0099531, Lalb_Chr10g0099691, Lalb_Chr10g0099731, Lalb_Chr10g0099801, Lalb_Chr10g0099821,
Lalb_Chr10g0099881, Lalb_Chr10g0099991, Lalb_Chr10g0100021, Lalb_Chr10g0100081, Lalb_Chr10g0100161, Lalb_Chr10g0100381, Lalb_Chr10g0100601, Lalb_Chr10g0100611, Lalb_Chr10g0100691, Lalb_Chr10g0100771, Lalb_Chr10g0100811, Lalb_Chr10g0100901, Lalb_Chr10g0100921, Lalb_Chr10g0100951, Lalb_Chr10g0101141, Lalb_Chr10g0101161, Lalb_Chr10g0101351, Lalb_Chr10g0102021, Lalb_Chr10g0102061, Lalb_Chr10g0102161, Lalb_Chr10g0102251, Lalb_Chr10g0102561, Lalb_Chr10g0102721, Lalb_Chr10g0102731, Lalb_Chr10g0102741,
Lalb_Chr10g0102761, Lalb_Chr10g0102811, Lalb_Chr10g0103081, Lalb_Chr10g0103161, Lalb_Chr10g0103241, Lalb_Chr10g0103301, Lalb_Chr10g0103641, Lalb_Chr10g0103721, Lalb_Chr10g0103791, Lalb_Chr10g0103821, Lalb_Chr10g0104051, Lalb_Chr10g0104151, Lalb_Chr10g0104181, Lalb_Chr10g0104221, Lalb_Chr10g0104231, Lalb_Chr10g0104241, Lalb_Chr10g0104331, Lalb_Chr10g0104431, Lalb_Chr10g0104711, Lalb_Chr10g0104721, Lalb_Chr10g0105181, Lalb_Chr10g0105201, Lalb_Chr10g0105211, Lalb_Chr10g0105291, Lalb_Chr10g0105551,
Lalb_Chr10g0105861, Lalb_Chr10g0105921, Lalb_Chr10g0106161, Lalb_Chr10g0106301, Lalb_Chr10g0106321, Lalb_Chr10g0106651, Lalb_Chr10g0106711, Lalb_Chr10g0106761, Lalb_Chr10g0107041, Lalb_Chr10g0107101, Lalb_Chr10g0107121, Lalb_Chr10g0107251, Lalb_Chr10g0107301, Lalb_Chr10g0107311, Lalb_Chr10g0107321, Lalb_Chr10g0107411, Lalb_Chr10g0107581, Lalb_Chr10g0107661, Lalb_Chr10g0107721, Lalb_Chr11g0061241, Lalb_Chr11g0062001, Lalb_Chr11g0062031, Lalb_Chr11g0062091, Lalb_Chr11g0062101, Lalb_Chr11g0062141,
Lalb_Chr11g0062171, Lalb_Chr11g0062201, Lalb_Chr11g0062231, Lalb_Chr11g0062301, Lalb_Chr11g0062391, Lalb_Chr11g0062501, Lalb_Chr11g0062591, Lalb_Chr11g0062601, Lalb_Chr11g0062621, Lalb_Chr11g0062671, Lalb_Chr11g0062951, Lalb_Chr11g0063011, Lalb_Chr11g0063041, Lalb_Chr11g0063111, Lalb_Chr11g0063541, Lalb_Chr11g0063571, Lalb_Chr11g0063611, Lalb_Chr11g0063771, Lalb_Chr11g0063901, Lalb_Chr11g0064171, Lalb_Chr11g0064291, Lalb_Chr11g0064381, Lalb_Chr11g0064491, Lalb_Chr11g0064521, Lalb_Chr11g0064771,
Lalb_Chr11g0064831, Lalb_Chr11g0064891, Lalb_Chr11g0064951, Lalb_Chr11g0065051, Lalb_Chr11g0065121, Lalb_Chr11g0065131, Lalb_Chr11g0065291, Lalb_Chr11g0065421, Lalb_Chr11g0065511, Lalb_Chr11g0065641, Lalb_Chr11g0066341, Lalb_Chr11g0066371, Lalb_Chr11g0066491, Lalb_Chr11g0066561, Lalb_Chr11g0066571, Lalb_Chr11g0066951, Lalb_Chr11g0066961, Lalb_Chr11g0067031, Lalb_Chr11g0067231, Lalb_Chr11g0067281, Lalb_Chr11g0067311, Lalb_Chr11g0067491, Lalb_Chr11g0067751, Lalb_Chr11g0067781, Lalb_Chr11g0067811,
Lalb_Chr11g0068121, Lalb_Chr11g0068161, Lalb_Chr11g0068251, Lalb_Chr11g0068351, Lalb_Chr11g0068381, Lalb_Chr11g0068581, Lalb_Chr11g0069141, Lalb_Chr11g0069151, Lalb_Chr11g0069161, Lalb_Chr11g0069241, Lalb_Chr11g0069251, Lalb_Chr11g0069291, Lalb_Chr11g0069461, Lalb_Chr11g0069671, Lalb_Chr11g0070021, Lalb_Chr11g0070471, Lalb_Chr11g0071341, Lalb_Chr11g0071511, Lalb_Chr11g0072761, Lalb_Chr11g0072861, Lalb_Chr11g0072951, Lalb_Chr11g0073241, Lalb_Chr11g0073521, Lalb_Chr11g0074091, Lalb_Chr11g0074131,
Lalb_Chr11g0074351, Lalb_Chr11g0074551, Lalb_Chr11g0074631, Lalb_Chr11g0074661, Lalb_Chr11g0074721, Lalb_Chr11g0074731, Lalb_Chr11g0075631, Lalb_Chr11g0075791, Lalb_Chr11g0075811, Lalb_Chr12g0195881, Lalb_Chr12g0195911, Lalb_Chr12g0195941, Lalb_Chr12g0196011, Lalb_Chr12g0196451, Lalb_Chr12g0196511, Lalb_Chr12g0196841, Lalb_Chr12g0196851, Lalb_Chr12g0196931, Lalb_Chr12g0197041, Lalb_Chr12g0197231, Lalb_Chr12g0197261, Lalb_Chr12g0197331, Lalb_Chr12g0197371, Lalb_Chr12g0197381, Lalb_Chr12g0197401,
Lalb_Chr12g0197461, Lalb_Chr12g0197671, Lalb_Chr12g0197811, Lalb_Chr12g0197961, Lalb_Chr12g0198001, Lalb_Chr12g0198041, Lalb_Chr12g0198071, Lalb_Chr12g0198571, Lalb_Chr12g0199041, Lalb_Chr12g0199231, Lalb_Chr12g0199451, Lalb_Chr12g0199621, Lalb_Chr12g0199791, Lalb_Chr12g0199801, Lalb_Chr12g0200021, Lalb_Chr12g0200091, Lalb_Chr12g0200271, Lalb_Chr12g0200291, Lalb_Chr12g0200421, Lalb_Chr12g0200621, Lalb_Chr12g0200691, Lalb_Chr12g0200741, Lalb_Chr12g0200751, Lalb_Chr12g0200811, Lalb_Chr12g0200821,
Lalb_Chr12g0200841, Lalb_Chr12g0200951, Lalb_Chr12g0200991, Lalb_Chr12g0201001, Lalb_Chr12g0201091, Lalb_Chr12g0201171, Lalb_Chr12g0201221, Lalb_Chr12g0201271, Lalb_Chr12g0201331, Lalb_Chr12g0201341, Lalb_Chr12g0201461, Lalb_Chr12g0201601, Lalb_Chr12g0201631, Lalb_Chr12g0201821, Lalb_Chr12g0201851, Lalb_Chr12g0202081, Lalb_Chr12g0202271, Lalb_Chr12g0202291, Lalb_Chr12g0202371, Lalb_Chr12g0202381, Lalb_Chr12g0202451, Lalb_Chr12g0202461, Lalb_Chr12g0202541, Lalb_Chr12g0202551, Lalb_Chr12g0202561,
Lalb_Chr12g0202741, Lalb_Chr12g0202961, Lalb_Chr12g0202991, Lalb_Chr12g0203091, Lalb_Chr12g0203131, Lalb_Chr12g0203221, Lalb_Chr12g0203431, Lalb_Chr12g0203441, Lalb_Chr12g0203451, Lalb_Chr12g0203731, Lalb_Chr12g0203991, Lalb_Chr12g0204531, Lalb_Chr12g0204811, Lalb_Chr12g0204911, Lalb_Chr12g0204921, Lalb_Chr12g0204961, Lalb_Chr12g0205171, Lalb_Chr12g0205211, Lalb_Chr12g0205651, Lalb_Chr12g0206081, Lalb_Chr12g0206551, Lalb_Chr12g0206821, Lalb_Chr12g0206991, Lalb_Chr12g0207621, Lalb_Chr12g0207721,
Lalb_Chr12g0207861, Lalb_Chr12g0207921, Lalb_Chr12g0207931, Lalb_Chr12g0208071, Lalb_Chr12g0208081, Lalb_Chr12g0208291, Lalb_Chr12g0208301, Lalb_Chr12g0208411, Lalb_Chr12g0208641, Lalb_Chr12g0209161, Lalb_Chr12g0209291, Lalb_Chr12g0209401, Lalb_Chr12g0209511, Lalb_Chr12g0209681, Lalb_Chr12g0209701, Lalb_Chr12g0209841, Lalb_Chr12g0210081, Lalb_Chr12g0210451, Lalb_Chr12g0210511, Lalb_Chr12g0210591, Lalb_Chr12g0210661, Lalb_Chr13g0290391, Lalb_Chr13g0290491, Lalb_Chr13g0290701, Lalb_Chr13g0291201,
Lalb_Chr13g0291321, Lalb_Chr13g0291441, Lalb_Chr13g0291671, Lalb_Chr13g0291721, Lalb_Chr13g0291841, Lalb_Chr13g0291851, Lalb_Chr13g0291991, Lalb_Chr13g0292451, Lalb_Chr13g0293731, Lalb_Chr13g0293811, Lalb_Chr13g0294041, Lalb_Chr13g0294081, Lalb_Chr13g0294121, Lalb_Chr13g0294381, Lalb_Chr13g0294431, Lalb_Chr13g0294461, Lalb_Chr13g0294541, Lalb_Chr13g0294561, Lalb_Chr13g0294801, Lalb_Chr13g0295151, Lalb_Chr13g0295361, Lalb_Chr13g0295421, Lalb_Chr13g0295531, Lalb_Chr13g0295631, Lalb_Chr13g0296111,
Lalb_Chr13g0296241, Lalb_Chr13g0296331, Lalb_Chr13g0296551, Lalb_Chr13g0296661, Lalb_Chr13g0296741, Lalb_Chr13g0297001, Lalb_Chr13g0297041, Lalb_Chr13g0297081, Lalb_Chr13g0297101, Lalb_Chr13g0297221, Lalb_Chr13g0297321, Lalb_Chr13g0297431, Lalb_Chr13g0297681, Lalb_Chr13g0297751, Lalb_Chr13g0297981, Lalb_Chr13g0298041, Lalb_Chr13g0298061, Lalb_Chr13g0298131, Lalb_Chr13g0298191, Lalb_Chr13g0298321, Lalb_Chr13g0298381, Lalb_Chr13g0298541, Lalb_Chr13g0298561, Lalb_Chr13g0298781, Lalb_Chr13g0299311,
Lalb_Chr13g0299341, Lalb_Chr13g0299471, Lalb_Chr13g0299501, Lalb_Chr13g0299731, Lalb_Chr13g0299791, Lalb_Chr13g0299821, Lalb_Chr13g0299931, Lalb_Chr13g0299991, Lalb_Chr13g0300011, Lalb_Chr13g0300191, Lalb_Chr13g0300321, Lalb_Chr13g0300361, Lalb_Chr13g0300401, Lalb_Chr13g0300541, Lalb_Chr13g0301231, Lalb_Chr13g0301291, Lalb_Chr13g0301541, Lalb_Chr13g0301681, Lalb_Chr13g0301711, Lalb_Chr13g0301831, Lalb_Chr13g0301961, Lalb_Chr13g0302211, Lalb_Chr13g0302231, Lalb_Chr13g0302321, Lalb_Chr13g0302631,
Lalb_Chr13g0302651, Lalb_Chr13g0302671, Lalb_Chr13g0302721, Lalb_Chr13g0302741, Lalb_Chr13g0302751, Lalb_Chr13g0302791, Lalb_Chr13g0302941, Lalb_Chr13g0303111, Lalb_Chr13g0303161, Lalb_Chr13g0303181, Lalb_Chr13g0303231, Lalb_Chr13g0303251, Lalb_Chr13g0303261, Lalb_Chr13g0303291, Lalb_Chr13g0303301, Lalb_Chr13g0303321, Lalb_Chr13g0303391, Lalb_Chr13g0303421, Lalb_Chr13g0303701, Lalb_Chr13g0303741, Lalb_Chr13g0303751, Lalb_Chr13g0304371, Lalb_Chr13g0304421, Lalb_Chr13g0304441, Lalb_Chr14g0361821,
Lalb_Chr14g0361901, Lalb_Chr14g0361911, Lalb_Chr14g0362431, Lalb_Chr14g0362501, Lalb_Chr14g0362741, Lalb_Chr14g0362861, Lalb_Chr14g0362941, Lalb_Chr14g0363131, Lalb_Chr14g0363941, Lalb_Chr14g0364371, Lalb_Chr14g0364421, Lalb_Chr14g0364571, Lalb_Chr14g0364921, Lalb_Chr14g0364931, Lalb_Chr14g0365001, Lalb_Chr14g0365181, Lalb_Chr14g0365191, Lalb_Chr14g0365581, Lalb_Chr14g0365661, Lalb_Chr14g0365711, Lalb_Chr14g0365831, Lalb_Chr14g0365961, Lalb_Chr14g0365981, Lalb_Chr14g0366001, Lalb_Chr14g0366061,
Lalb_Chr14g0366341, Lalb_Chr14g0366551, Lalb_Chr14g0366811, Lalb_Chr14g0367131, Lalb_Chr14g0367161, Lalb_Chr14g0367181, Lalb_Chr14g0367281, Lalb_Chr14g0367311, Lalb_Chr14g0367361, Lalb_Chr14g0367941, Lalb_Chr14g0367951, Lalb_Chr14g0367961, Lalb_Chr14g0368001, Lalb_Chr14g0368041, Lalb_Chr14g0368051, Lalb_Chr14g0368081, Lalb_Chr14g0368161, Lalb_Chr14g0368261, Lalb_Chr14g0368281, Lalb_Chr14g0368401, Lalb_Chr14g0368551, Lalb_Chr14g0368561, Lalb_Chr14g0368581, Lalb_Chr14g0368601, Lalb_Chr14g0368921,
Lalb_Chr14g0368931, Lalb_Chr14g0369101, Lalb_Chr14g0369371, Lalb_Chr14g0369501, Lalb_Chr14g0369671, Lalb_Chr14g0369681, Lalb_Chr14g0369741, Lalb_Chr14g0369771, Lalb_Chr14g0369831, Lalb_Chr14g0370381, Lalb_Chr14g0370401, Lalb_Chr14g0370441, Lalb_Chr14g0370461, Lalb_Chr14g0370471, Lalb_Chr14g0370521, Lalb_Chr14g0370641, Lalb_Chr14g0370731, Lalb_Chr14g0371101, Lalb_Chr14g0371141, Lalb_Chr14g0371171, Lalb_Chr14g0371181, Lalb_Chr14g0371431, Lalb_Chr14g0371501, Lalb_Chr14g0371611, Lalb_Chr14g0371771,
Lalb_Chr14g0372111, Lalb_Chr14g0372191, Lalb_Chr14g0372201, Lalb_Chr14g0372281, Lalb_Chr14g0372481, Lalb_Chr14g0372501, Lalb_Chr14g0372521, Lalb_Chr14g0372551, Lalb_Chr14g0372721, Lalb_Chr14g0372791, Lalb_Chr14g0372951, Lalb_Chr14g0373031, Lalb_Chr14g0373201, Lalb_Chr14g0373211, Lalb_Chr14g0373391, Lalb_Chr14g0373411, Lalb_Chr14g0373891, Lalb_Chr14g0373901, Lalb_Chr14g0373971, Lalb_Chr14g0374031, Lalb_Chr14g0374361, Lalb_Chr14g0374381, Lalb_Chr14g0374401, Lalb_Chr14g0374481, Lalb_Chr14g0374611,
Lalb_Chr14g0374631, Lalb_Chr14g0374731, Lalb_Chr14g0374801, Lalb_Chr14g0374861, Lalb_Chr14g0375001, Lalb_Chr14g0375061, Lalb_Chr14g0375141, Lalb_Chr14g0375151, Lalb_Chr14g0375201, Lalb_Chr14g0375341, Lalb_Chr14g0375521, Lalb_Chr14g0375601, Lalb_Chr14g0375651, Lalb_Chr14g0375851, Lalb_Chr14g0375921, Lalb_Chr14g0376101, Lalb_Chr14g0376121, Lalb_Chr14g0376131, Lalb_Chr15g0076301, Lalb_Chr15g0076311, Lalb_Chr15g0076321, Lalb_Chr15g0076331, Lalb_Chr15g0076591, Lalb_Chr15g0076611, Lalb_Chr15g0076731,
Lalb_Chr15g0076911, Lalb_Chr15g0077111, Lalb_Chr15g0077171, Lalb_Chr15g0077231, Lalb_Chr15g0077541, Lalb_Chr15g0077791, Lalb_Chr15g0077861, Lalb_Chr15g0077871, Lalb_Chr15g0077921, Lalb_Chr15g0078341, Lalb_Chr15g0078671, Lalb_Chr15g0078751, Lalb_Chr15g0078791, Lalb_Chr15g0078941, Lalb_Chr15g0078971, Lalb_Chr15g0079331, Lalb_Chr15g0079801, Lalb_Chr15g0079871, Lalb_Chr15g0080041, Lalb_Chr15g0080221, Lalb_Chr15g0081341, Lalb_Chr15g0081421, Lalb_Chr15g0081431, Lalb_Chr15g0081571, Lalb_Chr15g0081591,
Lalb_Chr15g0081951, Lalb_Chr15g0082541, Lalb_Chr15g0082771, Lalb_Chr15g0082811, Lalb_Chr15g0083321, Lalb_Chr15g0083611, Lalb_Chr15g0083841, Lalb_Chr15g0083861, Lalb_Chr15g0084241, Lalb_Chr15g0084321, Lalb_Chr15g0084351, Lalb_Chr15g0084591, Lalb_Chr15g0084791, Lalb_Chr15g0084931, Lalb_Chr15g0085121, Lalb_Chr15g0085221, Lalb_Chr15g0085241, Lalb_Chr15g0085411, Lalb_Chr15g0085751, Lalb_Chr15g0085861, Lalb_Chr15g0085881, Lalb_Chr15g0085891, Lalb_Chr15g0085931, Lalb_Chr15g0086101, Lalb_Chr15g0086121,
Lalb_Chr15g0086371, Lalb_Chr15g0086381, Lalb_Chr15g0086391, Lalb_Chr15g0086401, Lalb_Chr15g0086411, Lalb_Chr15g0086421, Lalb_Chr15g0086541, Lalb_Chr15g0086651, Lalb_Chr15g0086761, Lalb_Chr15g0086781, Lalb_Chr15g0086941, Lalb_Chr15g0086951, Lalb_Chr15g0087051, Lalb_Chr15g0087241, Lalb_Chr15g0087601, Lalb_Chr15g0087751, Lalb_Chr15g0087771, Lalb_Chr15g0087791, Lalb_Chr15g0088071, Lalb_Chr15g0088221, Lalb_Chr15g0088451, Lalb_Chr15g0088651, Lalb_Chr15g0088751, Lalb_Chr15g0088831, Lalb_Chr15g0088981,
Lalb_Chr15g0089051, Lalb_Chr15g0089151, Lalb_Chr15g0089261, Lalb_Chr15g0089331, Lalb_Chr15g0089351, Lalb_Chr15g0089411, Lalb_Chr15g0089621, Lalb_Chr15g0089651, Lalb_Chr15g0089721, Lalb_Chr15g0089731, Lalb_Chr15g0089771, Lalb_Chr15g0089791, Lalb_Chr15g0089921, Lalb_Chr15g0090101, Lalb_Chr15g0090231, Lalb_Chr15g0090261, Lalb_Chr15g0090451, Lalb_Chr15g0090571, Lalb_Chr15g0090721, Lalb_Chr15g0090851, Lalb_Chr16g0376711, Lalb_Chr16g0376721, Lalb_Chr16g0376861, Lalb_Chr16g0377051, Lalb_Chr16g0377411,
Lalb_Chr16g0377531, Lalb_Chr16g0377571, Lalb_Chr16g0377691, Lalb_Chr16g0377751, Lalb_Chr16g0377771, Lalb_Chr16g0377801, Lalb_Chr16g0377911, Lalb_Chr16g0378181, Lalb_Chr16g0378221, Lalb_Chr16g0378371, Lalb_Chr16g0378411, Lalb_Chr16g0378521, Lalb_Chr16g0378581, Lalb_Chr16g0378631, Lalb_Chr16g0378661, Lalb_Chr16g0378801, Lalb_Chr16g0378871, Lalb_Chr16g0378961, Lalb_Chr16g0378971, Lalb_Chr16g0379011, Lalb_Chr16g0379041, Lalb_Chr16g0379131, Lalb_Chr16g0379151, Lalb_Chr16g0379181, Lalb_Chr16g0379201,
Lalb_Chr16g0379361, Lalb_Chr16g0379461, Lalb_Chr16g0379681, Lalb_Chr16g0379741, Lalb_Chr16g0379851, Lalb_Chr16g0379961, Lalb_Chr16g0380131, Lalb_Chr16g0380231, Lalb_Chr16g0380741, Lalb_Chr16g0380811, Lalb_Chr16g0381001, Lalb_Chr16g0381111, Lalb_Chr16g0381131, Lalb_Chr16g0381201, Lalb_Chr16g0381221, Lalb_Chr16g0381271, Lalb_Chr16g0381291, Lalb_Chr16g0381311, Lalb_Chr16g0381391, Lalb_Chr16g0381461, Lalb_Chr16g0381531, Lalb_Chr16g0381561, Lalb_Chr16g0381611, Lalb_Chr16g0381691, Lalb_Chr16g0381811,
Lalb_Chr16g0381871, Lalb_Chr16g0382101, Lalb_Chr16g0382171, Lalb_Chr16g0382651, Lalb_Chr16g0382901, Lalb_Chr16g0383081, Lalb_Chr16g0383321, Lalb_Chr16g0383531, Lalb_Chr16g0383851, Lalb_Chr16g0383901, Lalb_Chr16g0384061, Lalb_Chr16g0384121, Lalb_Chr16g0384161, Lalb_Chr16g0384321, Lalb_Chr16g0384441, Lalb_Chr16g0384531, Lalb_Chr16g0384721, Lalb_Chr16g0384771, Lalb_Chr16g0385071, Lalb_Chr16g0385391, Lalb_Chr16g0385601, Lalb_Chr16g0385631, Lalb_Chr16g0385751, Lalb_Chr16g0385761, Lalb_Chr16g0385771
